L-valine degradation in Streptomyces sioyaensis

Class: Amino-acid degradation. Proteins placed by automatic annotation (unreviewed entries).

Member: valine dehydrogenase (NAD(+)) (EC 1.4.1.23). Genes: EST54_13650 (A0A4Q1R274)
  L-valine + NAD(+) + H2O = 3-methyl-2-oxobutanoate + NH4(+) + NADH + H(+) [RHEA:30763]
